Organism: Thellungiella parvula
Source: TparvulaCyc enzyme list, placed on PMN pathways by enzyme name (computationally predicted pathway/genome database)

Reaction steps:
1. a ceramide + H2O => a sphingoid base + a fatty acid (EC 3.5.1.23)
   no enzyme is linked to this step in the database
2. a sphingoid base + ATP => a sphingoid 1-phosphate + ADP + H+ (EC 2.7.1.91)
   enzyme: sphingoid base kinase, encoded by TP6G34510, TP7G19650, TP7G19660, TP2G23710
3. a sphingoid 1-phosphate => O-phosphoethanolamine + an aldehyde
   no enzyme is linked to this step in the database

Genes (4): TP6G34510, TP7G19650, TP7G19660, TP2G23710

The pathway described above is: ceramide degradation

Identifier: PWY-6483
Pathway class: Fatty Acid and Lipid Degradation
Evidence in the reference record: computational

Summary (from the reference record of this pathway):
General Background Sphingolipids are ubiquitous cell components present in eukaryotes and bacteria. A sphingolipid molecule is typically composed of a long-chain base (LCB, also known as sphingoid base), an amide linked fatty acyl chain, and a polar head. Ceramides (without a polar head group), glycosylceramides, and glycosylinositolphosphoceramides (GIPCs) are the predominant plant sphingolipids. Sphingomyelin, with phosphocholine as the polar head group, is the major sphingolipid in animals. Yeast contains predominantly inositolphosphoceramides (reviewed in [PMID 20028469]. Some physiological roles of sphingolipids have been determined. Ceramides have been well known as inducers of programmed cell death in animal cells, and the same role was evidenced in plants (reviewed in [PMID 20028469]). In plants, GIPCs are involved in maintaining Golgi and ER integrity, in symbiosis, and function as GPI anchors for proteins (reviewed in [PMID 20028469]). Glycosylsphingolipids play roles in increasing plasma membrane stability, reducing ion permeability and pathogenesis. They were also implicated in chilling and freezing tolerance, as well as drought tolerance in plants (reviewed in [PMID 20028469]). Free LCBs (sphingoids) and phosphorylated LCBs (LCB-Ps, sphingoid 1-phosphates) were implicated as mediators of cellular responses. Like ceramides, LCBs were shown to promote programmed cell death in mammalian and plant cells. LCB-Ps were shown to be signaling intermediates in various cellular responses such as proliferation, differentiation, and cytoskeleton organization (reviewed in [PMID 20028469]). About This Pathway Ceramides are degraded by ceramidases. Ceramidases hydrolyze the N-acyl linkage between the long chain bases and the fatty acyl moieties. Ceramidases have been well characterized from human, yeast and a number of other organisms. The only characterized plant ceramidase is a rice ceramidase which however did not act with any of the predominant plant ceramides in vitro [PMID 18547394]. Expressing the rice ceramidase in a yeast mutant increased the yeast endogenous phytoceramide level, which indicated a reverse ceramidase activity of the rice enzyme. The in planta role of this plant ceramidase is unclear. Free long chain bases liberated from ceramides are further degraded into corresponding aldehydes and a phosphorylethanolamine via the intermediate long chain base 1-phosphates.
